Triacylglycerol biosynthesis in Marinobacter adhaerens HP15

Class: Glycerolipid metabolism. Proteins placed by automatic annotation (unreviewed entries).

Member: diacylglycerol O-acyltransferase (EC 2.3.1.20). Genes: HP15_3875 (E4PJS9), HP15_2946 (E4PN77), HP15_501 (E4PNE7), HP15_3091 (E4PPI4), HP15_3187 (E4PQ86)
  an acyl-CoA + a 1,2-diacyl-sn-glycerol = a triacyl-sn-glycerol + CoA [RHEA:10868]
